Quorum sensing - Ponticoccus alexandrii
KEGG pathway palx02024
Organism: Ponticoccus alexandrii (Prokaryotes > Bacteria > Alphaproteobacteria > Ponticoccus)
The steps and any description are KEGG's general ones. This genome's genes are matched to them by orthology.
Class: Cellular Processes > Cellular community - prokaryotes

[Interactions and regulation (reference wiring, genes placed by orthology)]
* GQA70_04855 [raiI] is linked to GQA70_04860 [raiR] via N-Hexanoyl-L-homoserine lactone/N-Heptanoylhomoserine lactone/N-Octanoyl-L-homoserine lactone.
* GQA70_04860 [raiR] induces expression of GQA70_04855 [raiI].

[Genes]
* hfq (GQA70_10720): RNA chaperone Hfq [K03666]
* GQA70_09240: anthranilate synthase component I [K01657; EC 4.1.3.27]
* GQA70_08455: aminodeoxychorismate/anthranilate synthase component II [K01658; EC 4.1.3.27]
* GQA70_07765: 3-deoxy-7-phosphoheptulonate synthase class II [K01626; EC 2.5.1.54]
* GQA70_14150: PhzF family phenazine biosynthesis isomerase [K06998; EC 5.3.3.17]
* GQA70_22560: hypothetical protein [K07782]
* GQA70_04855: autoinducer synthase [K20249; EC 2.3.1.184]
* GQA70_04860: LuxR family transcriptional regulator [K25873]
* GQA70_04430: extracellular solute-binding protein [K02055]
* GQA70_09785: extracellular solute-binding protein [K02055]
* GQA70_13620: extracellular solute-binding protein [K02055]
* GQA70_15880: extracellular solute-binding protein [K02055]
* GQA70_15885: extracellular solute-binding protein [K02055]
* GQA70_04420: ABC transporter permease subunit [K02053]
* GQA70_09800: ABC transporter permease subunit [K02053]
* GQA70_13630: ABC transporter permease subunit [K02053]
* GQA70_15865: ABC transporter permease subunit [K02053]
* GQA70_04425: ABC transporter permease subunit [K02054]
* GQA70_09795: ABC transporter permease subunit [K02054]
* GQA70_13615: ABC transporter permease subunit [K02054]
* GQA70_15870: ABC transporter permease subunit [K02054]
* GQA70_04435: ATP-binding cassette domain-containing protein [K02052]
* GQA70_09790: ATP-binding cassette domain-containing protein [K02052]
* GQA70_13625: ATP-binding cassette domain-containing protein [K02052]
* potA (GQA70_15890): polyamine ABC transporter ATP-binding protein [K02052]
* GQA70_03040: ABC transporter substrate-binding protein [K01999]
* GQA70_21100: ABC transporter substrate-binding protein [K01999]
* GQA70_22400: ABC transporter substrate-binding protein [K01999]
* GQA70_23320: ABC transporter substrate-binding protein [K01999]
* GQA70_07740: ABC transporter substrate-binding protein [K01999]
* GQA70_13175: ABC transporter substrate-binding protein [K01999]
* GQA70_13830: ABC transporter substrate-binding protein [K01999]
* GQA70_14815: ABC transporter substrate-binding protein [K01999]
* GQA70_03020: branched-chain amino acid ABC transporter permease [K01997]
* GQA70_21095: branched-chain amino acid ABC transporter permease [K01997]
* GQA70_22405: branched-chain amino acid ABC transporter permease [K01997]
* GQA70_07710: branched-chain amino acid ABC transporter permease [K01997]
* GQA70_13180: ABC transporter permease [K01997]
* GQA70_13835: branched-chain amino acid ABC transporter permease [K01997]
* GQA70_14820: branched-chain amino acid ABC transporter permease [K01997]
* GQA70_03035: branched-chain amino acid ABC transporter permease [K01998]
* GQA70_21090: branched-chain amino acid ABC transporter permease [K01998]
* GQA70_22410: ATP-binding cassette domain-containing protein [K01995]
* GQA70_07705: branched-chain amino acid ABC transporter permease [K01998]
* GQA70_14825: branched-chain amino acid ABC transporter permease [K01998]
* GQA70_03015: ATP-binding cassette domain-containing protein [K01995]
* GQA70_21085: ATP-binding cassette domain-containing protein [K01995]
* GQA70_07735: ATP-binding cassette domain-containing protein [K01995]
* GQA70_11040: endonuclease [K01995]
* GQA70_13185: ATP-binding cassette domain-containing protein [K01995]
* GQA70_13845: ATP-binding cassette domain-containing protein [K01995]
* GQA70_14830: ATP-binding cassette domain-containing protein [K01995]
* GQA70_03045: ATP-binding cassette domain-containing protein [K01996]
* GQA70_21080: ATP-binding cassette domain-containing protein [K01996]
* GQA70_07730: ATP-binding cassette domain-containing protein [K01996]
* GQA70_13190: ATP-binding cassette domain-containing protein [K01996]
* GQA70_13850: ATP-binding cassette domain-containing protein [K01996]
* GQA70_14835: ATP-binding cassette domain-containing protein [K01996]
* GQA70_03010: AMP-binding protein [K01897; EC 6.2.1.3]
* GQA70_05925: transcriptional repressor [K09823]
* ribA (GQA70_15910): GTP cyclohydrolase II [K01497; EC 3.5.4.25]
* ribD (GQA70_14020): bifunctional diaminohydroxyphosphoribosylaminopyrimidine deaminase/5-amino-6-(5-phosphoribosylamino)uracil reductase RibD [K11752; EC 3.5.4.26, 1.1.1.193]
* GQA70_05665: EamA-like transporter family protein [K09936]
* GQA70_09870: ATP-binding cassette domain-containing protein [K15583]
* GQA70_17945: ABC transporter substrate-binding protein [K02035]
* GQA70_19145: peptide ABC transporter substrate-binding protein [K02035]
* GQA70_19990: ABC transporter substrate-binding protein [K02035]
* GQA70_20585: peptide ABC transporter [K02035]
* GQA70_21370: ABC transporter substrate-binding protein [K02035]
* GQA70_21430: ABC transporter substrate-binding protein [K02035]
* GQA70_22380: ABC transporter substrate-binding protein [K02035]
* GQA70_22385: ABC transporter substrate-binding protein [K02035]
* GQA70_23115: ABC transporter substrate-binding protein [K02035]
* GQA70_23495: peptide ABC transporter substrate-binding protein [K02035]
* GQA70_23690: peptide ABC transporter substrate-binding protein [K02035]
* GQA70_23875: ABC transporter substrate-binding protein [K02035]
* GQA70_05440: ABC transporter substrate-binding protein [K02035]
* GQA70_09070: ABC transporter substrate-binding protein [K02035]
* GQA70_09680: ABC transporter substrate-binding protein [K02035]
* GQA70_09885: ABC transporter substrate-binding protein [K02035]
* GQA70_10030: diguanylate cyclase [K02035]
* GQA70_12485: peptide ABC transporter substrate-binding protein [K02035]
* GQA70_17950: ABC transporter permease subunit [K02033]
* GQA70_19160: ABC transporter permease subunit [K02033]
* GQA70_19995: ABC transporter permease subunit [K02033]
* GQA70_20605: ABC transporter permease subunit [K02033]
* GQA70_21380: ABC transporter permease subunit [K02033]
* GQA70_21445: ABC transporter permease subunit [K02033]
* GQA70_22375: ABC transporter permease subunit [K02033]
* GQA70_23135: ABC transporter permease subunit [K02033]
* GQA70_23490: ABC transporter permease subunit [K02033]
* GQA70_23870: ABC transporter permease subunit [K02033]
* GQA70_05445: ABC transporter permease subunit [K02033]
* GQA70_09065: ABC transporter permease subunit [K02033]
* GQA70_09880: ABC transporter permease subunit [K02033]
* GQA70_10035: ABC transporter permease subunit [K02033]
* GQA70_12490: ABC transporter permease subunit [K02033]
* GQA70_17955: ABC transporter permease subunit [K02034]
* GQA70_19155: ABC transporter permease subunit [K02034]
* GQA70_20000: ABC transporter permease subunit [K02034]
* GQA70_20610: ABC transporter permease subunit [K02034]
* GQA70_21375: ABC transporter permease subunit [K02034]
* GQA70_21440: ABC transporter permease subunit [K02034]
* GQA70_22370: ABC transporter permease subunit [K02034]
* GQA70_23130: ABC transporter permease subunit [K02034]
* GQA70_23485: ABC transporter permease subunit [K02034]
* GQA70_23865: ABC transporter permease subunit [K02034]
* GQA70_05450: ABC transporter permease subunit [K02034]
* GQA70_09060: ABC transporter permease subunit [K02034]
* GQA70_09875: ABC transporter permease subunit [K02034]
* GQA70_12495: ABC transporter permease subunit [K02034]
* GQA70_17960: dipeptide ABC transporter ATP-binding protein [K02031]
* GQA70_19150: ATP-binding cassette domain-containing protein [K02031]
* GQA70_20005: ATP-binding cassette domain-containing protein [K02031]
* GQA70_20595: ATP-binding cassette domain-containing protein [K02031]
* GQA70_21365: ATP-binding cassette domain-containing protein [K02031]
* GQA70_21435: dipeptide ABC transporter ATP-binding protein [K02031]
* GQA70_22365: ATP-binding cassette domain-containing protein [K02031]
* GQA70_23125: ATP-binding cassette domain-containing protein [K02031]
* GQA70_23500: dipeptide ABC transporter ATP-binding protein [K02031]
* GQA70_23860: dipeptide ABC transporter ATP-binding protein [K02031]
* GQA70_05455: dipeptide ABC transporter ATP-binding protein [K02031]
* GQA70_09055: dipeptide ABC transporter ATP-binding protein [K02031]
* GQA70_12480: dipeptide ABC transporter ATP-binding protein [K02031]
* GQA70_20010: ATP-binding cassette domain-containing protein [K02032]
* GQA70_20600: ATP-binding cassette domain-containing protein [K02032]
* GQA70_21360: ATP-binding cassette domain-containing protein [K02032]
* GQA70_09865: ATP-binding cassette domain-containing protein [K02032]
* GQA70_22360: ATP-binding cassette domain-containing protein [K02032]
* yidC (GQA70_16785): membrane protein insertase YidC [K03217]
* secE (GQA70_05645): preprotein translocase subunit SecE [K03073]
* secG (GQA70_12890): preprotein translocase subunit SecG [K03075]
* secY (GQA70_16890): preprotein translocase subunit SecY [K03076]
* yajC (GQA70_12615): preprotein translocase subunit YajC [K03210]
* secA (GQA70_00905): preprotein translocase subunit SecA [K03070; EC 7.4.2.8]
* ftsY (GQA70_13330): signal recognition particle-docking protein FtsY [K03110]
* secB (GQA70_19400): protein-export chaperone SecB [K03071]
* GQA70_17400: signal recognition particle protein [K03106; EC 3.6.5.4]
